L-proline degradation into L-glutamate in Drosophila yakuba

Class: Amino-acid degradation. Proteins placed by automatic annotation (unreviewed entries).

Sub-pathway: L-glutamate from L-proline
Step 2 of 2: L-glutamate gamma-semialdehyde dehydrogenase (EC 1.2.1.88). Genes: Dyak\GE19517 (Dyak_GE19517, B4PI44)
  L-glutamate 5-semialdehyde + NAD(+) + H2O = L-glutamate + NADH + 2 H(+) [RHEA:30235]
